1,6-anhydro-N-acetylmuramate degradation in Affinibrenneria salicis

Class: Amino-sugar metabolism. Proteins placed by automatic annotation (unreviewed entries).

Member: anhydro-N-acetylmuramic acid kinase (EC 2.7.1.170). Genes: anmK (FJU30_18105, A0A5J5FV96), anmK (FJU30_07115, A0A5J5G528)
  1,6-anhydro-N-acetyl-beta-muramate + ATP + H2O = N-acetyl-D-muramate 6-phosphate + ADP + H(+) [RHEA:24952]
Member: N-acetylmuramic acid 6-phosphate etherase (EC 4.2.1.126). Genes: murQ (FJU30_18110, A0A5J5FW19), murQ (FJU30_11485, A0A5J5G018)
  N-acetyl-D-muramate 6-phosphate + H2O = N-acetyl-D-glucosamine 6-phosphate + (R)-lactate [RHEA:26410]
